L-tyrosine biosynthesis in Carnobacterium divergens DSM 20623

Class: Amino-acid biosynthesis. Proteins placed by automatic annotation (unreviewed entries).

Sub-pathway: (4-hydroxyphenyl)pyruvate from prephenate (NAD(+) route)
Step 1 of 1: prephenate dehydrogenase (EC 1.3.1.12). Genes: IV74_GL000935 (A0A0R2HVJ5)
  prephenate + NAD(+) = 3-(4-hydroxyphenyl)pyruvate + CO2 + NADH [RHEA:13869]
